Organism: Homo sapiens

Predicted complexes listed under this subunit:
1. [this subunit], CELA2B [hu.MAP3]

Subunit: TXNDC12